Glycerophospholipid metabolism in Marisediminicola antarctica

Class: Membrane lipid metabolism. Proteins placed by automatic annotation (unreviewed entries).

Member: glycerol-3-phosphate dehydrogenase [NAD(P)(+)] (EC 1.1.1.94); glycerol-3-phosphate dehydrogenase (NAD(+)) (EC 1.1.1.8). Genes: gpsA (BHD05_14765, A0A7L5APZ6)
  sn-glycerol 3-phosphate + NAD(+) = dihydroxyacetone phosphate + NADH + H(+) [RHEA:11092]
  sn-glycerol 3-phosphate + NADP(+) = dihydroxyacetone phosphate + NADPH + H(+) [RHEA:11096]
